Organism: Lysinibacillus sphaericus DSM 28, genome GCF_002982115.1 (Bacilli); 5 of 27 orthologous groups of one pathway present.

- GspE, Type II secretion system/type IV pilus assembly ATPase GspE/PulE/PilB (COG2804): LS41612_RS08625 (WP_024361270.1, 340 aa)
- GspF, Type II secretion system/type IV pilus membrane platform protein GspF/PulF/PilC (COG1459): LS41612_RS08630 (WP_227665359.1, 360 aa)
- GspO, Type II secretion system/type IV prepilin peptidase GspO/PulO/PilD (COG1989): LS41612_RS16875 (WP_024361534.1, 250 aa)
- GspO, Type II secretion system/type IV prepilin peptidase GspO/PulO/PilD (COG2165): LS41612_RS08640 (WP_024361267.1, 146 aa)
- PilF, Type IV pilus assembly pilotin PilF, contains TPR repeats (COG3063): LS41612_RS08960 (WP_024361209.1, 304 aa), LS41612_RS15535 (WP_029747404.1, 422 aa)
Not found in this genome: EpsS (COG6003), FimT (COG4970), GspC (COG3031), GspD (COG1450), GspL (COG4972), GspM (COG3166), GspN (COG6001), GspS (COG6002), ComE (COG4796), PulJ (COG4795), PilO (COG3167), FimV (COG3170), PilA (COG4969), PilE (COG4968), PilJ (COG6004), PilT (COG2805), PilV (COG4967), PilW (COG4966), PilX (COG4726), PilY1 (COG3419), PilX2 (COG6006), PilY2 (COG6005)

Pathway or system: Type II secretion/Type IV pili.
